Organism: Afipia felis. Proteins placed by automatic annotation (unreviewed entries).

Sub-pathway: 7,8-diaminononanoate from 8-amino-7-oxononanoate (SAM route)
Step 1 of 1: adenosylmethionine--8-amino-7-oxononanoate transaminase (EC 2.6.1.62). Genes: bioA (BN961_02018, A0A090MQT0)
  (8S)-8-amino-7-oxononanoate + S-adenosyl-L-methionine = S-adenosyl-4-methylsulfanyl-2-oxobutanoate + (7R,8S)-7,8-diammoniononanoate [RHEA:16861]

Sub-pathway: biotin from 7,8-diaminononanoate
Step 1 of 2: dethiobiotin synthase (EC 6.3.3.3). Genes: bioD1 (BN961_02017, A0A090MMH3)
  (7R,8S)-7,8-diammoniononanoate + CO2 + ATP = (4R,5S)-dethiobiotin + ADP + phosphate + 3 H(+) [RHEA:15805]
  (7R,8S)-8-amino-7-(carboxyamino)nonanoate + ATP = (4R,5S)-dethiobiotin + ADP + phosphate + H(+) [RHEA:63684]
Step 2 of 2: biotin synthase (EC 2.8.1.6). Genes: bioB (BN961_02949, A0A090MQ77)
  (4R,5S)-dethiobiotin + (sulfur carrier)-SH + 2 reduced [2Fe-2S]-[ferredoxin] + 2 S-adenosyl-L-methionine = (sulfur carrier)-H + biotin + 2 5'-deoxyadenosine + 2 L-methionine + 2 oxidized [2Fe-2S]-[ferredoxin] [RHEA:22060]

Pathway: biotin biosynthesis (cofactor biosynthesis) in Afipia felis.
